MapMan bin: Cell cycle organisation > mitosis and meiosis > meiotic recombination > meiotic crossover > class II interference-insensitive crossover pathway > MUS81-dependent pathway > MUS81-EME1 Holliday junction cleavage heterodimer > component EME1
Species: Citrus clementina
Database: MapMan bin assignment (PLAZA 5.0)
Identifier: 13.3.5.5.2.1.1.2
Parent bin: Cell cycle organisation > mitosis and meiosis > meiotic recombination > meiotic crossover > class II interference-insensitive crossover pathway > MUS81-dependent pathway > MUS81-EME1 Holliday junction cleavage heterodimer

Genes assigned to this bin (1):
- LOC18036169 (crossover junction endonuclease EME1B)
